# Folate transport and metabolism - Rodentibacter caecimuris
KEGG pathway rhey04981
Organism: Rodentibacter caecimuris (Prokaryotes > Bacteria > other Gammaproteobacteria > Rodentibacter)
Derived from the reference map by orthology, which does not show that the pathway is active here.
Class: Organismal Systems > Digestive system

Genes:
* FEE42_06145: 5-formyltetrahydrofolate cyclo-ligase [K01934; EC 6.3.3.2]
* folA (FEE42_06135): type 3 dihydrofolate reductase [K00287; EC 1.5.1.3]
* FEE42_10595: serine hydroxymethyltransferase [K00600; EC 2.1.2.1]
* FEE42_05845: thymidylate synthase [K00560; EC 2.1.1.45]
* metH (FEE42_05990): methionine synthase [K00548; EC 2.1.1.13]
